MapMan bin: Coenzyme metabolism > chlorophyll metabolism > chlorophyll biosynthesis > protochlorophyllide oxidoreductase (POR) activities > light-dependent POR activity > regulatory protein *(TTP1)
Species: Solanum tuberosum
Database: MapMan bin assignment (Mercator4 v7, UniTato)
Identifier: 7.15.1.4.1.4
Parent bin: Coenzyme metabolism > chlorophyll metabolism > chlorophyll biosynthesis > protochlorophyllide oxidoreductase (POR) activities > light-dependent POR activity

Genes assigned to this bin (1):
- Soltu.DM.03G037820
